Organism: Secale cereale
Source: MapMan bin assignment (PLAZA 5.0)

Genes assigned to this bin (1):
- GWHGASIY018325

MapMan bin: Protein modification > phosphorylation > protein kinase (TTK)
Identifier: 18.4.16
Parent bin: Protein modification > phosphorylation
